Organism: Brachypodium stacei
Source: PlantRegMap
Method: promoter motif matches that lie in conserved elements or pass the FunTFBS conservation filter

Targets with a functional binding site (FunTFBS) (14):
Brast07G075600, Brast03G273200, Brast01G373900, Brast08G141300, Brast04G138400, Brast08G010800, Brast03G145000, Brast09G108800, Brast06G115300, Brast03G283000, Brast05G147300, Brast02G378200, Brast01G317600, Brast02G184400

Targets with a motif in a conserved element (29):
Brast02G301100, Brast06G084400, Brast10G161000, Brast05G119800, Brast08G164400, Brast09G258900, Brast04G303600, Brast09G093500, Brast02G301000, Brast07G132700, Brast04G151800, Brast03G047300, Brast09G268800, Brast07G162500, Brast03G278400, Brast03G178800, Brast07G175900, Brast04G130500, Brast03G115600, Brast02G039100, Brast01G317800, Brast07G095400, Brast03G170100, Brast07G159800, Brast08G064200,
Brast01G123500, Brast05G295700, Brast01G301000, Brast09G210500

Regulon: Brast03G048700 targets
